Regulon: LOC107825132 targets (part 1 of 2)
Species: Nicotiana tabacum
Database: PlantRegMap

Genes with the motif in their promoter (2069):
orf151, LOC107795246, LOC107811164, LOC107800128, LOC107789042, orf197b, LOC107799082, LOC107807706, LOC107797855, LOC107796032, LOC107790340, LOC107826518, LOC107789750, LOC107805966, LOC107817849, LOC107789161, LOC107806350, LOC107786294, LOC107763211, LOC107831249, LOC107777151, LOC107783646, LOC107819913, LOC107760447, LOC107832207,
LOC107825929, LOC107813958, LOC107769362, LOC107775617, LOC107817390, LOC107816074, LOC107823280, LOC107765338, LOC107812544, LOC107768235, LOC107774995, LOC107809827, LOC107812836, LOC107797456, LOC107825868, LOC107819390, LOC107789533, LOC107799879, LOC107785303, LOC107790267, LOC107779805, LOC107806962, LOC107778868, LOC107818604, LOC107793779,
LOC107771002, LOC107793818, LOC107811095, LOC107789835, LOC107798329, LOC107764488, LOC107795519, LOC107767372, LOC107820561, LOC107775188, LOC107788953, LOC107821161, LOC107783966, LOC107779087, LOC107805422, LOC107793391, LOC107809381, LOC107774051, LOC107782293, LOC107825007, LOC107796809, LOC107824863, LOC107784688, LOC107760533, LOC107823592,
LOC107814734, LOC107786337, LOC107788485, LOC107763317, LOC107803114, LOC107796337, LOC107816410, LOC107784582, LOC107832488, LOC107810557, LOC107760671, LOC107779390, LOC107802597, LOC107828414, LOC107810847, LOC107790154, LOC107803535, LOC107800519, LOC107825749, LOC107787037, LOC107782604, TRNAD-GUC, TRNAL-AAG, LOC107819257, LOC107779844,
LOC107792829, LOC107815740, LOC107800803, LOC107811763, LOC107773462, LOC107774529, LOC107795682, LOC107790627, LOC107781195, LOC107793513, LOC107813399, LOC107825161, LOC107814536, LOC107812070, LOC107779532, LOC107804391, LOC107816992, LOC107774879, LOC107828387, LOC107761229, LOC107781183, LOC107832766, LOC107825775, LOC107769474, LOC107825561,
LOC107825006, LOC107826945, LOC107819847, LOC107818143, LOC107819927, LOC107786035, LOC107828998, LOC107799989, LOC107808130, LOC107825789, LOC107788267, LOC107797290, LOC107786115, LOC107795353, LOC107784732, LOC107770591, LOC107823366, LOC107761814, LOC107799227, LOC107801467, LOC107771954, LOC107783169, LOC107791127, LOC107809599, LOC107771357,
LOC107818721, LOC107830469, LOC107812659, LOC107813645, LOC107785948, LOC107802858, LOC107763942, LOC107796973, LOC107767820, LOC107786332, LOC107809202, LOC107787223, LOC107780720, LOC107784622, LOC107822575, LOC107819260, LOC107777924, LOC107792322, LOC107819732, LOC107784518, LOC107820031, LOC107831111, LOC107808040, LOC107806123, LOC107821507,
LOC107781676, LOC107808307, LOC107832104, LOC107822237, LOC107831047, LOC107822373, LOC107794504, LOC107776903, LOC107822369, LOC107811874, LOC107767083, LOC107809503, LOC107780526, LOC107801615, LOC107806219, LOC107827453, LOC107759724, LOC107769066, LOC107797846, LOC107806270, LOC107776044, LOC107782833, LOC107825953, LOC107794400, LOC107761923,
LOC107806834, LOC107767505, LOC107765814, LOC107822872, LOC107784404, LOC107789901, LOC107775471, LOC107798350, LOC107783876, LOC107768102, LOC107768938, LOC107803933, LOC107789809, TRNAV-UAC, LOC107759761, LOC107821038, LOC107808054, LOC107791695, LOC107810039, LOC107812350, LOC107801451, LOC107772087, LOC107817023, LOC107814052, LOC107765206,
LOC107810650, LOC107800823, LOC107831874, LOC107808377, LOC107770600, LOC107782398, LOC107768713, LOC107780108, nad5, LOC107759410, LOC107817532, LOC107785939, LOC107824905, LOC107772581, LOC107775253, LOC107791843, LOC107760974, LOC107803830, LOC107801415, LOC107789009, LOC107793288, LOC107798454, LOC107827203, LOC107793669, LOC107792805,
LOC107815772, LOC107766477, LOC107801302, LOC107803657, LOC107795385, LOC107760248, LOC107831960, LOC107764976, LOC107788461, LOC107784036, LOC107831153, LOC107826946, LOC107776622, LOC107832808, LOC107768495, LOC107805592, LOC107811831, LOC107759570, LOC107827805, LOC107821105, LOC107832597, LOC107761742, LOC107792899, LOC107783117, LOC107781241,
LOC107821640, LOC107799873, LOC107813015, LOC107781298, LOC107793422, LOC107801140, LOC107783720, LOC107766419, LOC107788049, LOC107805907, LOC107779871, LOC107826767, LOC107795229, LOC107776970, psaA, LOC107793823, LOC107819911, LOC107773721, LOC107784788, LOC107768914, LOC107797806, LOC107798568, LOC107829911, LOC107763997, LOC107767113,
LOC107814294, LOC107826027, LOC107830406, LOC107827782, LOC107783027, LOC107766151, LOC107827286, LOC107787016, LOC107818056, LOC107796592, LOC107762370, LOC107827252, LOC107804220, LOC107782269, LOC107832151, LOC107807364, LOC107761140, LOC107759821, LOC107772154, LOC107775864, LOC107801529, LOC107798331, LOC107794000, LOC107828546, LOC107826743,
LOC107793578, LOC107767309, rps3, LOC107796067, LOC107786819, LOC107827488, LOC107778471, LOC107760454, LOC107783749, LOC107773572, LOC107814428, LOC107762032, LOC107821434, LOC107830359, LOC107780350, LOC107823474, LOC107820490, LOC107827562, LOC107825892, LOC107785874, LOC107828323, LOC107810236, LOC107812136, LOC107795309, LOC107814887,
LOC107764713, LOC107782261, LOC107829542, LOC107792493, LOC107775595, LOC107805595, LOC107786182, LOC107814121, LOC107817055, LOC107786459, LOC107793162, LOC107831141, LOC107769369, LOC107770437, LOC107832670, LOC107820572, LOC107830453, LOC107821029, LOC107827046, LOC107766235, LOC107824140, LOC107771656, LOC107795857, LOC107825698, TRNAH-GUG,
LOC107815704, LOC107810989, LOC107810845, LOC107780208, LOC107821602, LOC107823951, LOC107820957, LOC107782508, LOC107798993, LOC107816773, LOC107763731, LOC107805852, LOC107791312, LOC107831076, LOC107780876, LOC107764111, LOC107780915, LOC107790271, LOC107773936, LOC107817980, LOC107797404, LOC107803687, LOC107766198, LOC107784807, LOC107766228,
LOC107817557, LOC107798971, LOC107780399, LOC107804247, LOC107828943, LOC107821165, LOC107773978, LOC107761816, LOC107827634, LOC107790385, LOC107763473, LOC107830744, LOC107817753, LOC107823650, LOC107774836, LOC107791045, LOC107831126, LOC107812751, LOC107780444, LOC107822350, LOC107763585, LOC107765409, LOC107782894, LOC107800306, LOC107761271,
LOC107788315, LOC107778223, LOC107815437, LOC107800598, LOC107827866, LOC107783581, LOC107764440, LOC107780087, LOC107812369, LOC107818645, LOC107807877, LOC107806009, LOC107770499, LOC107770371, LOC107769431, LOC107808441, LOC107804993, LOC107766526, LOC107793222, LOC107759790, LOC107791952, LOC107820461, LOC107812152, LOC107811924, LOC107762778,
LOC107780552, TRNAE-CUC, LOC107797253, LOC107779235, LOC107771605, LOC107811670, LOC107827745, LOC107793723, LOC107788815, LOC107816364, LOC107820576, LOC107787260, LOC107827206, LOC107826934, LOC107811865, LOC107813406, LOC107785629, LOC107822165, LOC107792504, LOC107827044, LOC107765428, LOC107762387, LOC107799479, LOC107829889, LOC107805365,
LOC107824867, LOC107807028, LOC107786419, LOC107765023, LOC107813151, LOC107808023, LOC107788342, LOC107764090, LOC107783598, LOC107769232, LOC107787460, LOC107800655, LOC107789156, LOC107779938, LOC107783120, LOC107764235, LOC107786153, LOC107829554, LOC107799735, LOC107770207, LOC107780037, LOC107819158, LOC107801163, LOC107830175, LOC107771836,
LOC107783087, LOC107812800, LOC107769890, LOC107825462, LOC107816795, LOC107801291, LOC107806329, LOC107810010, LOC107809241, LOC107824464, LOC107805912, LOC107813020, LOC107819661, LOC107765934, LOC107791662, LOC107787221, LOC107779996, LOC107772765, LOC107817431, LOC107829724, LOC107782739, LOC107819320, LOC107786883, LOC107798306, LOC107772872,
LOC107785749, LOC107770930, LOC107767600, LOC107774511, LOC107830470, LOC107807185, LOC107766571, LOC107778463, LOC107829460, LOC107806132, LOC107768709, LOC107788296, LOC107782850, LOC107814644, LOC107776288, LOC107765237, LOC107826618, LOC107794917, LOC107805705, LOC107812260, LOC107814446, LOC107813296, LOC107829090, LOC107829549, LOC107796621,
LOC107766063, LOC107783487, LOC107811166, LOC107815160, LOC107825030, LOC107780744, LOC107772293, LOC107792372, LOC107765605, LOC107779043, LOC107816932, LOC107802501, LOC107773523, LOC107781579, LOC107767630, LOC107782802, LOC107808574, LOC107779696, LOC107766343, LOC107760512, LOC107801548, LOC107772459, LOC107778774, LOC107809904, LOC107827823,
LOC107796077, LOC107816484, LOC107809696, LOC107823884, LOC107777623, LOC107808711, LOC107777171, LOC107782707, LOC107821423, LOC107808393, LOC107777183, LOC107786327, LOC107781684, LOC107774264, LOC107824222, LOC107790907, LOC107819897, LOC107819646, LOC107784757, LOC107760678, LOC107793144, LOC107824185, LOC107818271, LOC107831706, LOC107818710,
LOC107777826, LOC107813141, LOC107815787, LOC107827806, LOC107770109, TRNAT-AGU, LOC107816567, LOC107775890, LOC107784823, LOC107768951, LOC107812339, LOC107772297, LOC107804776, LOC107765034, LOC107818303, LOC107820209, LOC107791710, LOC107785283, LOC107801111, LOC107790865, LOC107814932, LOC107820442, LOC107807998, LOC107774209, LOC107768606,
LOC107776321, LOC107763059, LOC107799392, LOC107772602, LOC107808789, LOC107811257, LOC107788310, LOC107799670, LOC107768997, LOC107831583, LOC107802588, LOC107793175, LOC107821166, LOC107813840, LOC107828535, LOC107813616, LOC107779899, LOC107830678, LOC107832381, LOC107818533, LOC107813256, LOC107803524, LOC107811377, LOC107763592, LOC107806536,
LOC107830945, LOC107832489, LOC107806917, LOC107804883, LOC107789511, LOC107785759, LOC107821626, LOC107812320, LOC107808289, LOC107784054, LOC107807660, LOC107827187, LOC107821638, LOC107768652, LOC107764591, LOC107816207, LOC107773757, LOC107791788, LOC107805906, LOC107793348, LOC107823258, LOC107828548, LOC107777017, LOC107817061, LOC107784260,
LOC107821193, LOC107768518, LOC107820615, LOC107785012, LOC107815674, LOC107832219, LOC107823851, LOC107789177, LOC107829053, LOC107765168, orf159a, LOC107766322, LOC107779173, LOC107779629, LOC107809894, LOC107782840, LOC107802198, LOC107803651, LOC107790070, LOC107829129, LOC107764901, LOC107814210, LOC107763337, LOC107811113, LOC107771724,
LOC107790119, LOC107795808, LOC107814079, LOC107795426, LOC107828304, LOC107809785, LOC107787698, LOC107767809, LOC107797390, LOC107767008, LOC107823787, LOC107759655, LOC107792502, LOC107783694, LOC107802422, LOC107823245, LOC107797012, LOC107788718, LOC107810229, LOC107798648, LOC107812907, LOC107765545, LOC107792081, LOC107829182, LOC107832377,
LOC107795155, LOC107775397, LOC107807435, LOC107812156, LOC107814056, LOC107776410, LOC107772098, LOC107831609, LOC107766408, LOC107817996, LOC107781348, LOC107759441, LOC107792111, LOC107769496, LOC107816280, LOC107806875, LOC107759844, LOC107799705, LOC107826131, LOC107816142, LOC107782185, LOC107796682, LOC107789300, LOC107784160, LOC107794636,
LOC107762652, LOC107768275, LOC107819706, LOC107821336, LOC107792939, LOC107805061, LOC107787938, TRNAN-GUU, LOC107771170, LOC107799385, LOC107780028, LOC107822378, LOC107762726, LOC107809735, LOC107793610, LOC107780809, LOC107799923, LOC107782050, LOC107812716, LOC107804619, LOC107813121, LOC107775263, LOC107802433, LOC107800070, LOC107819828,
LOC107772270, LOC107767675, LOC107789024, LOC107790934, LOC107808511, LOC107774258, LOC107772264, LOC107828803, LOC107774601, LOC107822669, LOC107767443, LOC107782741, LOC107828266, LOC107760190, LOC107796284, LOC107824405, LOC107780679, LOC107801965, LOC107786898, rpoC2, LOC107800153, LOC107775125, LOC107771931, LOC107801881, LOC107778465,
LOC107794935, LOC107826074, LOC107801095, LOC107779543, LOC107832585, LOC107774786, LOC107814526, LOC107828727, LOC107823266, LOC107827121, LOC107770139, LOC107760796, LOC107817616, LOC107778530, LOC107828082, LOC107809748, LOC107790107, LOC107817707, LOC107812103, LOC107786353, LOC107764113, LOC107781462, LOC107784304, LOC107819921, LOC107807304,
LOC107792499, LOC107776539, LOC107832095, LOC107797395, LOC107827357, LOC107781931, LOC107785619, LOC107785221, LOC107779685, LOC107802399, LOC107771706, LOC107799972, LOC107768136, LOC107821489, LOC107777605, LOC107805890, LOC107830248, LOC107762036, LOC107789431, LOC107786597, LOC107817725, LOC107771778, LOC107763439, LOC107809251, LOC107812970,
LOC107797141, LOC107784177, LOC107788814, LOC107812676, LOC107788057, LOC107768821, LOC107787660, LOC107800887, LOC107809836, LOC107783988, LOC107819814, LOC107815136, LOC107829903, LOC107778556, LOC107803536, LOC107811967, LOC107764184, LOC107800037, LOC107777589, LOC107798974, LOC107818154, LOC107773632, LOC107825563, LOC107773415, LOC107830393,
LOC107830451, LOC107785963, LOC107774319, LOC107830122, LOC107806886, LOC107812920, LOC107806648, LOC107805798, LOC107763330, LOC107762610, LOC107763924, LOC107795270, LOC107766575, LOC107778040, LOC107815500, LOC107759419, LOC107766138, LOC107781758, LOC107777123, LOC107826553, LOC107828801, LOC107777089, LOC107794977, LOC107788699, LOC107759941,
LOC107830327, LOC107815026, LOC107794015, LOC107785636, LOC107821487, LOC107802807, TRNAY-GUA, LOC107793416, LOC107784095, LOC107798343, LOC107785998, LOC107824358, LOC107832614, LOC107807941, LOC107777272, LOC107813826, LOC107805207, LOC107812472, LOC107770458, LOC107806325, LOC107797810, LOC107759514, LOC107765431, LOC107809349, LOC107792089,
LOC107815036, LOC107785502, LOC107773756, LOC107797091, LOC107767099, LOC107805163, LOC107812317, LOC107761339, LOC107819098, LOC107809010, LOC107824008, LOC107828591, LOC107782937, LOC107802826, LOC107783351, LOC107781762, LOC107777118, LOC107787545, LOC107767302, LOC107760285, LOC107781613, LOC107798000, LOC107788613, LOC107780457, LOC107777024,
LOC107781823, LOC107774857, LOC107822349, LOC107764351, LOC107822929, LOC107767885, LOC107772641, LOC107815918, LOC107766128, LOC107787829, LOC107791449, LOC107758942, LOC107788131, LOC107788727, LOC107811280, LOC107801956, LOC107777326, LOC107799706, LOC107790411, LOC107806589, LOC107801398, LOC107822982, LOC107822106, LOC107778612, LOC107819402,
LOC107774700, LOC107762084, LOC107760335, LOC107790049, nad2, LOC107814282, LOC107816281, LOC107814035, LOC107829737, LOC107797796, LOC107820194, LOC107766238, LOC107819653, LOC107830216, LOC107823968, LOC107768126, LOC107828893, LOC107769303, LOC107794965, LOC107777033, LOC107764404, LOC107759992, LOC107782962, LOC107811131, LOC107830735,
LOC107822399, LOC107790452, LOC107785370, LOC107799891, LOC107787437, LOC107831957, LOC107775275, LOC107817527, LOC107814173, LOC107762634, LOC107816378, LOC107822039, LOC107782769, LOC107775844, LOC107781317, LOC107789239, LOC107771414, LOC107775390, LOC107828505, LOC107784382, LOC107800390, LOC107832591, LOC107771818, LOC107805338, LOC107778617,
LOC107815374, LOC107782257, LOC107817966, LOC107792884, LOC107829066, LOC107817737, LOC107798444, LOC107780599, LOC107780393, LOC107803574, LOC107771295, LOC107782273, LOC107816738, LOC107762740, LOC107769690, LOC107771241, LOC107799072, LOC107813389, LOC107822895, LOC107806493, LOC107808964, LOC107819906, LOC107767204, LOC107780255, LOC107825697
